A KEGG organism pathway
Organism: Shinella oryzae (Prokaryotes > Bacteria > Alphaproteobacteria > Shinella)
Genes are placed on KEGG's reference pathway by orthology. The organism may not use every step.
Only part of this genome's gene assignments is listed here.

[Reactions]
CDP-diacylglycerol => Phosphatidylserine. CDP-diacylglycerol + L-Serine <=> CMP + Phosphatidylserine (R01800, EC 2.7.8.8). Catalysed by CDP-diacylglycerol---serine O-phosphatidyltransferase: pssA (K6301_04605).
sn-Glycerol 3-phosphate <=> Glycerone phosphate. sn-Glycerol 3-phosphate + NAD+ <=> Glycerone phosphate + NADH + H+ (R00842, EC 1.1.1.94). Catalysed by glycerol-3-phosphate dehydrogenase (NAD(P)+): K6301_13705.
Glycerone phosphate => sn-Glycerol 1-phosphate. sn-Glycerol 1-phosphate + NAD+ <=> Glycerone phosphate + NADH + H+ (R05679, EC 1.1.1.261). Catalysed by glycerol-1-phosphate dehydrogenase [NAD(P)+]: K6301_17765.
Glycerone phosphate => sn-Glycerol 1-phosphate. sn-Glycerol 1-phosphate + NADP+ <=> Glycerone phosphate + NADPH + H+ (R05680, EC 1.1.1.261). Catalysed by glycerol-1-phosphate dehydrogenase [NAD(P)+]: K6301_17765.
sn-Glycerol 3-phosphate <=> Glycerone phosphate. sn-Glycerol 3-phosphate + NADP+ <=> Glycerone phosphate + NADPH + H+ (R00844, EC 1.1.1.94). Catalysed by glycerol-3-phosphate dehydrogenase (NAD(P)+): K6301_13705.
sn-Glycerol 3-phosphate => 1-Acyl-sn-glycerol 3-phosphate. Acyl phosphate + sn-Glycerol 3-phosphate <=> 1-Acyl-sn-glycerol 3-phosphate + Orthophosphate (R12241, EC 2.3.1.275). Catalysed by acyl phosphate:glycerol-3-phosphate acyltransferase: plsY (K6301_05610).
CDP-diacylglycerol => Phosphatidylglycerophosphate. CDP-diacylglycerol + sn-Glycerol 3-phosphate <=> CMP + Phosphatidylglycerophosphate (R01801, EC 2.7.8.5). Catalysed by CDP-diacylglycerol---glycerol-3-phosphate 3-phosphatidyltransferase: pgsA (K6301_04875).
CDP-diacylglycerol => Phosphatidylcholine. CDP-diacylglycerol + Choline <=> CMP + Phosphatidylcholine (R05794, EC 2.7.8.24). Catalysed by phosphatidylcholine synthase: pcs (K6301_06955).

Name of this pathway: Glycerophospholipid metabolism - Shinella oryzae
KEGG pathway soj00564
Class: Metabolism > Lipid metabolism

[Modules complete in this genome]
Phosphatidylethanolamine (PE) biosynthesis, PA => PS => PE (M00093)
